Rabggta
Organism: Mus musculus (translated from human by orthology)
Evidence: text mining, prediction, high-throughput screens or automatic expansion of pathway diagrams; not curated as such by hand
Identifier: Q9JHK4
Protein name: Geranylgeranyl transferase type-2 subunit alpha

Text-mined or predicted regulation:
- Transcription factors without a cited paper, each regulates transcription of Rabggta: Ctcf [ENCODE-proximal, PAZAR, DoRothEA confidence D]; E2f4, Egr1, Ets1, Hnf4a, Tal1, Tfap2c [PAZAR, DoRothEA confidence D]; Esrra, Myc, Sp2, Tcf12, Zeb1 [ENCODE-proximal]